Organism: Oryza rufipogon
Source: PlantRegMap (part 2 of 7)
Method: promoter scan with the factor's binding motif, no further support

Genes with the motif in their promoter, continued:
ORUFI05G00810 ORUFI08G21620 ORUFI12G01470 ORUFI01G10610 ORUFI07G26600 ORUFI06G20730 ORUFI05G27130 ORUFI09G15210 ORUFI12G20880 ORUFI09G19760 ORUFI03G05710 ORUFI09G05620 ORUFI10G13910 ORUFI01G39070 ORUFI05G24850 ORUFI01G10770 ORUFI06G10360 ORUFI01G09900 ORUFI07G14920 ORUFI01G13590 ORUFI01G35320 ORUFI11G14650 ORUFI02G06570 ORUFI08G06590 ORUFI06G15260
ORUFI08G25110 ORUFI09G08710 ORUFI04G14910 ORUFI02G25870 ORUFI02G00280 ORUFI06G09900 ORUFI01G45780 ORUFI08G08010 ORUFI07G23880 ORUFI03G10210 ORUFI02G35260 ORUFI02G38470 ORUFI09G17910 ORUFI11G25530 ORUFI02G28560 ORUFI04G21110 ORUFI05G18350 ORUFI03G25060 ORUFI08G08380 ORUFI03G01480 ORUFI09G15390 ORUFI02G18690 ORUFI07G04300 ORUFI05G21950 ORUFI08G14260
ORUFI02G17440 ORUFI04G09440 ORUFI02G13950 ORUFI08G14760 ORUFI09G04400 ORUFI08G09180 ORUFI10G09640 ORUFI01G44240 ORUFI01G15110 ORUFI05G22450 ORUFI08G17740 ORUFI11G17620 ORUFI06G09300 ORUFI01G37240 ORUFI10G20000 ORUFI11G02830 ORUFI12G19370 ORUFI08G26510 ORUFI05G25040 ORUFI03G36950 ORUFI01G16370 ORUFI05G15390 ORUFI03G40630 EPlORUG00000000661 ORUFI05G22240
ORUFI04G32330 ORUFI01G12120 ORUFI03G32480 ORUFI02G01630 ORUFI05G11200 ORUFI04G09990 ORUFI10G18870 ORUFI08G17160 ORUFI11G17740 ORUFI12G00580 ORUFI05G11010 ORUFI11G03700 ORUFI05G23250 ORUFI07G25500 ORUFI08G09230 ORUFI03G38020 ORUFI08G19320 ORUFI06G19870 ORUFI04G10010 ORUFI01G43980 ORUFI03G30130 ORUFI05G03360 ORUFI06G13480 ORUFI03G21630 ORUFI09G03630
ORUFI07G09240 ORUFI04G10940 ORUFI01G42020 ORUFI03G03660 ORUFI06G20140 ORUFI03G38010 ORUFI10G17070 ORUFI07G11200 ORUFI01G36470 ORUFI08G21980 ORUFI02G05960 ORUFI11G17080 ORUFI04G08450 ORUFI08G04300 ORUFI06G01650 ORUFI04G18870 ORUFI12G06350 ORUFI03G07130 ORUFI08G13790 ORUFI06G25670 ORUFI01G27520 ORUFI09G17120 ORUFI09G00250 ORUFI08G03530 ORUFI08G12780
ORUFI06G15810 ORUFI05G19290 ORUFI01G39810 ORUFI04G24160 ORUFI05G11090 ORUFI09G00560 ORUFI03G38970 ORUFI01G15860 ORUFI03G09950 ORUFI06G12980 ORUFI10G11230 ORUFI03G08070 ORUFI05G21210 ORUFI12G18390 ORUFI06G09440 ORUFI05G28780 ORUFI09G04140 ORUFI11G23380 ORUFI04G23280 ORUFI05G13290 ORUFI12G16050 ORUFI02G38780 ORUFI02G37990 ORUFI01G37420 ORUFI09G16320
ORUFI08G24120 ORUFI08G18060 ORUFI06G12760 ORUFI02G08470 ORUFI05G03720 ORUFI01G43560 ORUFI02G21530 ORUFI05G04360 EPlORUG00000000303 ORUFI04G21330 ORUFI01G13940 ORUFI09G02900 ORUFI04G21140 ORUFI03G05190 ORUFI08G22940 ORUFI02G19790 ORUFI03G06920 ORUFI08G18880 ORUFI09G16050 ORUFI07G10070 ORUFI04G29670 ORUFI10G00230 ORUFI05G21120 ORUFI03G34050 ORUFI08G23240
ORUFI11G17760 ORUFI01G24830 ORUFI12G21200 ORUFI01G09440 ORUFI03G01810 ORUFI09G16990 ORUFI05G05340 ORUFI01G01420 ORUFI01G31770 ORUFI07G05700 ORUFI06G25800 ORUFI03G28870 ORUFI07G05050 ORUFI05G21090 ORUFI08G06650 ORUFI05G30170 ORUFI10G03220 ORUFI08G15560 ORUFI07G16870 ORUFI06G30300 ORUFI08G21320 ORUFI09G01250 ORUFI11G16060 ORUFI04G28560 ORUFI01G42300
ORUFI07G13820 ORUFI06G20680 ORUFI03G14450 ORUFI11G09550 ORUFI01G17010 ORUFI11G24240 EPlORUG00000000109 ORUFI01G33530 ORUFI08G05940 ORUFI02G09420 ORUFI12G07920 ORUFI02G06200 ORUFI03G10780 ORUFI05G20460 ORUFI05G20800 ORUFI04G01600 ORUFI03G40940 ORUFI07G20550 ORUFI05G05980 ORUFI12G16870 ORUFI03G40790 ORUFI06G00760 ORUFI10G08440 ORUFI07G13560 ORUFI06G27810
ORUFI10G16990 ORUFI06G01040 ORUFI01G09380 ORUFI02G09330 ORUFI09G20140 ORUFI05G09490 ORUFI02G17620 ORUFI07G23600 ORUFI12G11350 ORUFI05G17460 ORUFI09G08490 ORUFI02G08970 ORUFI05G24050 ORUFI01G29460 ORUFI01G23930 ORUFI05G29270 ORUFI07G11170 ORUFI03G14090 ORUFI03G06110 EPlORUG00000002564 ORUFI03G09100 ORUFI01G09430 ORUFI07G07180 ORUFI06G03800 ORUFI03G16490
ORUFI03G15740 ORUFI12G14490 ORUFI03G41940 ORUFI06G02790 ORUFI01G45800 ORUFI02G21930 ORUFI03G13620 ORUFI02G25720 ORUFI04G09120 ORUFI08G02070 ORUFI01G48120 ORUFI09G17860 ORUFI02G12130 ORUFI02G18310 ORUFI03G25810 ORUFI06G21740 ORUFI02G22470 ORUFI05G29100 ORUFI12G10660 ORUFI06G12320 ORUFI01G37270 ORUFI02G10410 ORUFI02G16330 ORUFI03G42570 ORUFI06G18210
ORUFI11G01040 ORUFI12G15690 ORUFI08G05400 ORUFI08G04820 ORUFI06G25140 ORUFI01G05230 ORUFI07G26670 ORUFI09G08320 ORUFI07G06970 ORUFI11G24830 ORUFI03G30290 ORUFI08G19520 ORUFI01G20370 ORUFI10G02840 ORUFI02G10050 ORUFI07G28230 ORUFI06G19750 ORUFI10G06120 ORUFI06G07510 ORUFI12G10160 EPlORUG00000000322 ORUFI09G09960 ORUFI01G03240 ORUFI09G14210 ORUFI04G32120
ORUFI02G08660 ORUFI10G03210 ORUFI06G24490 ORUFI02G23170 ORUFI04G01490 ORUFI04G18890 ORUFI06G07870 ORUFI03G11510 ORUFI05G09630 ORUFI09G15640 ORUFI02G18100 ORUFI08G21110 ORUFI11G05500 ORUFI12G09040 ORUFI07G26230 ORUFI06G26180 ORUFI05G23700 ORUFI08G03790 ORUFI09G18830 ORUFI03G19850 ORUFI04G28170 ORUFI07G14750 ORUFI07G05910 ORUFI09G04950 ORUFI02G03510
ORUFI02G27160 ORUFI07G06510 ORUFI01G37430 ORUFI09G04720 ORUFI06G10000 ORUFI01G25430 ORUFI05G20280 ORUFI01G11140 ORUFI03G25660 ORUFI03G35600 ORUFI10G20580 ORUFI07G17830 ORUFI12G08030 ORUFI12G19330 ORUFI04G28290 ORUFI06G24760 ORUFI03G35220 ORUFI04G18000 ORUFI02G00430 EPlORUG00000003029 ORUFI09G04250 ORUFI11G19930 ORUFI12G20850 ORUFI01G24880 ORUFI02G38840
ORUFI06G28990 ORUFI02G36060 ORUFI03G19900 ORUFI10G20600 ORUFI04G02670 ORUFI09G06460 ORUFI02G40190 ORUFI11G16090 ORUFI02G20680 ORUFI03G37070 ORUFI01G42710 ORUFI02G07290 ORUFI12G07930 ORUFI08G01610 ORUFI09G01860 ORUFI02G37890 ORUFI04G09760 ORUFI01G25380 ORUFI04G17140 ORUFI06G09840 ORUFI05G15140 ORUFI03G20640 ORUFI05G02800 ORUFI02G16000 ORUFI10G11590
ORUFI01G38430 ORUFI07G11530 ORUFI05G18290 ORUFI06G21260 ORUFI01G01840 ORUFI06G29680 ORUFI10G02220 ORUFI10G08610 ORUFI02G20450 ORUFI02G10670 ORUFI04G30730 ORUFI08G03920 ORUFI05G02770 ORUFI08G23300 ORUFI02G25310 ORUFI02G15030 ORUFI03G04640 ORUFI10G16330 ORUFI08G20870 ORUFI06G07980 ORUFI08G10030 ORUFI12G15220 ORUFI05G25580 ORUFI03G25100 ORUFI07G28000
ORUFI05G23840 ORUFI07G13150 ORUFI03G12940 ORUFI01G25290 ORUFI06G10960 ORUFI04G15660 ORUFI03G03030 ORUFI03G40150 ORUFI08G26330 ORUFI03G22610 ORUFI03G38000 ORUFI04G12050 ORUFI09G08350 ORUFI05G26720 ORUFI06G16210 ORUFI12G13600 ORUFI03G24060 ORUFI03G28190 ORUFI04G14880 ORUFI01G03590 ORUFI01G15120 ORUFI10G20760 ORUFI07G27070 ORUFI01G24090 ORUFI05G26020
ORUFI04G03200 ORUFI04G24430 ORUFI09G15600 ORUFI03G03470 ORUFI05G25780 ORUFI02G02410 ORUFI02G09380 ORUFI03G03600 ORUFI06G18920 ORUFI11G20850 ORUFI11G16570 ORUFI12G04680 ORUFI03G21220 ORUFI01G29560 ORUFI05G10610 ORUFI03G41510 ORUFI11G04840 ORUFI03G22480 ORUFI02G06360 ORUFI02G02540 ORUFI01G01950 ORUFI11G06420 ORUFI05G27490 ORUFI10G07600 ORUFI08G19750
ORUFI03G02030 ORUFI02G25900 ORUFI02G37340 ORUFI03G19860 ORUFI09G11040 ORUFI04G23820 ORUFI02G26570 ORUFI02G14510 EPlORUG00000000310 ORUFI03G38840 ORUFI09G06030 ORUFI02G01320 ORUFI09G16240 ORUFI03G13190 ORUFI07G12360 ORUFI05G17970 ORUFI06G14190 ORUFI02G36960 ORUFI10G11360 ORUFI04G17020 ORUFI05G06210 ORUFI10G11920 ORUFI02G38280 ORUFI04G31510 ORUFI04G32050
ORUFI03G35200 ORUFI01G24760 ORUFI05G28110 ORUFI08G08350 ORUFI02G34070 ORUFI07G20660 ORUFI07G21400 ORUFI01G36300 ORUFI07G06440 ORUFI01G00210 ORUFI07G21770 ORUFI07G23470 ORUFI07G07140 ORUFI11G19610 ORUFI05G20480 ORUFI01G33210 ORUFI09G21390 ORUFI04G29940 ORUFI10G13080 ORUFI12G18060 ORUFI02G08920 ORUFI05G24090 ORUFI01G03290 EPlORUG00000003109 ORUFI03G35480
ORUFI09G16840 ORUFI03G34510 ORUFI03G36590 ORUFI05G08180 ORUFI10G09100 ORUFI02G23550 ORUFI11G12310 ORUFI01G44620 ORUFI12G13440 ORUFI10G02490 ORUFI05G00700 ORUFI07G05990 ORUFI10G18790 ORUFI11G13050 ORUFI08G00870 ORUFI01G28170 ORUFI04G19610 ORUFI03G34610 ORUFI02G38050 ORUFI04G06310 ORUFI08G16140 ORUFI08G22770 ORUFI06G26850 ORUFI02G39090 ORUFI06G11060
ORUFI01G26890 ORUFI03G28650 ORUFI04G10780 ORUFI08G03130 ORUFI11G22080 ORUFI11G13510 ORUFI09G19440 ORUFI04G06540 ORUFI01G03850 ORUFI02G22210 ORUFI08G24940 ORUFI11G05070 ORUFI01G11470 ORUFI03G06950 ORUFI09G19670 ORUFI07G03510 ORUFI06G27740 ORUFI10G02410 ORUFI09G17590 ORUFI05G06990 ORUFI06G20890 ORUFI01G40670 ORUFI11G12570 ORUFI11G25230 ORUFI01G12570
ORUFI03G38710 ORUFI02G14580 EPlORUG00000000156 EPlORUG00000003170 ORUFI12G10310 ORUFI11G03040 ORUFI02G24070 ORUFI01G21520 ORUFI08G03900 ORUFI06G24990 ORUFI06G22910 ORUFI09G16270 ORUFI10G12900 ORUFI11G06400 ORUFI04G21470 ORUFI04G24180 ORUFI08G01340 ORUFI08G25150 ORUFI12G22110 ORUFI08G06270 ORUFI07G19930 ORUFI04G04570 ORUFI05G02440 ORUFI07G06600 ORUFI11G23580
ORUFI10G11330 ORUFI01G36330 ORUFI06G20660 ORUFI04G26250 ORUFI10G09200 ORUFI02G17280 ORUFI11G09720 ORUFI01G22130 ORUFI04G19700 ORUFI07G25260 ORUFI01G01010 ORUFI12G09010 ORUFI01G24010 ORUFI06G27470 EPlORUG00000002626 ORUFI05G01200 ORUFI11G04950 ORUFI04G25100 ORUFI02G31500 ORUFI11G15750 ORUFI06G14360 ORUFI09G09130 ORUFI11G08670 ORUFI11G12340 ORUFI09G14200
ORUFI03G02580 ORUFI11G01210 ORUFI03G04600 ORUFI02G29980 ORUFI03G21060 ORUFI06G02110 ORUFI07G11230 ORUFI04G06100 ORUFI05G01390 ORUFI06G26370 ORUFI05G23070 ORUFI07G10850 ORUFI03G04140 ORUFI09G02300 ORUFI03G39860 ORUFI06G21350 ORUFI09G06210 ORUFI11G21500 ORUFI07G09750 ORUFI11G14280 ORUFI07G17630 ORUFI07G24680 ORUFI10G07020 ORUFI07G22150 ORUFI10G18820
ORUFI06G24740 ORUFI09G03910 ORUFI08G23570 ORUFI01G16140 ORUFI12G19390 ORUFI11G00310 ORUFI10G10770 ORUFI08G06510 ORUFI06G03400 ORUFI03G09440 ORUFI06G20410 ORUFI05G01090 ORUFI06G03840 ORUFI01G13750 ORUFI10G15420 ORUFI04G20360 ORUFI03G19490 ORUFI11G22590 ORUFI12G17240 ORUFI03G31300 ORUFI01G02300 ORUFI03G13200 ORUFI03G36730 ORUFI03G17440 ORUFI02G23580
ORUFI01G02430 ORUFI03G06050 ORUFI02G19900 ORUFI03G03870 ORUFI10G10010 ORUFI04G18190 ORUFI05G23610 ORUFI02G23040 ORUFI04G12890 ORUFI10G11200 ORUFI06G01560 ORUFI01G23860 ORUFI12G14880 ORUFI02G03840 ORUFI03G22510 ORUFI07G25280 ORUFI07G09530 ORUFI06G07520 ORUFI05G00330 ORUFI01G32980 ORUFI06G24470 ORUFI02G31820 ORUFI06G17110 ORUFI08G12010 ORUFI06G18670
ORUFI02G10470 ORUFI08G26520 ORUFI12G19750 ORUFI07G11160 ORUFI06G24360 ORUFI07G13030 ORUFI05G03170 ORUFI04G04940 ORUFI02G32010 ORUFI01G05320 ORUFI07G05560 ORUFI07G22900 ORUFI12G19360 ORUFI07G27970 ORUFI02G26680 ORUFI06G02990 ORUFI06G13590 ORUFI01G00670 ORUFI01G05970 ORUFI09G07500 ORUFI03G35980 ORUFI02G28070 ORUFI03G15280 ORUFI01G38210 ORUFI07G14020
ORUFI06G11620 ORUFI02G39950 ORUFI08G09740 ORUFI01G26630 ORUFI05G20820 ORUFI02G27320 ORUFI08G23970 ORUFI10G16210 ORUFI03G42170 ORUFI06G09760 ORUFI06G08780 ORUFI12G11270 EPlORUG00000000654 ORUFI06G05340 ORUFI04G09950 ORUFI03G27960 ORUFI12G18270 ORUFI05G20600 ORUFI04G03210 ORUFI11G03750 ORUFI02G26550 ORUFI12G02370 ORUFI08G03930 ORUFI02G02650 ORUFI01G05080
ORUFI12G04220 ORUFI03G08600 ORUFI11G16660 ORUFI03G23180 ORUFI09G02100 ORUFI01G46320 ORUFI04G20510 ORUFI01G33850 ORUFI01G45530 ORUFI05G11390 ORUFI07G06160 ORUFI07G13510 ORUFI12G05870 ORUFI07G13460 ORUFI09G10640 ORUFI01G05050 ORUFI04G27840 ORUFI04G04030 ORUFI07G02190 ORUFI05G18130 ORUFI05G13660 ORUFI04G03800 ORUFI02G05700 ORUFI02G15090 ORUFI10G03070
ORUFI02G08750 ORUFI11G17540 ORUFI05G25670 ORUFI06G26040 ORUFI06G12480 ORUFI02G12680 ORUFI12G13620 ORUFI06G17930 ORUFI02G11540 ORUFI10G13850 ORUFI05G11060 ORUFI10G01370 ORUFI02G07900 ORUFI09G00200 ORUFI10G07790 ORUFI06G01030 ORUFI07G21560 ORUFI01G41370 ORUFI01G43930 ORUFI06G03770 ORUFI03G08130 ORUFI04G17350 ORUFI09G01720 ORUFI01G03980 ORUFI05G23080
ORUFI07G27420 ORUFI06G01080 ORUFI05G19590 EPlORUG00000000108 ORUFI02G20430 ORUFI02G23010 ORUFI12G16580 ORUFI04G17890 ORUFI06G11630 ORUFI10G15770 ORUFI02G21970 ORUFI08G05680 ORUFI06G03940 ORUFI01G04870 ORUFI01G21620 ORUFI09G03800 ORUFI02G37700 ORUFI06G27090 ORUFI06G03010 ORUFI05G26440 ORUFI10G03590 ORUFI09G17060 EPlORUG00000002780 ORUFI11G17100 ORUFI06G09820
ORUFI12G06620 ORUFI03G09740 ORUFI05G17200 ORUFI01G22140 ORUFI07G18500 ORUFI12G05380 ORUFI01G03140 ORUFI02G38130 ORUFI07G15480 ORUFI05G21240 ORUFI07G21210 ORUFI07G27680 ORUFI05G00660 ORUFI01G46770 ORUFI05G17030 ORUFI05G18330 ORUFI02G11650 ORUFI12G04860 ORUFI09G10160 ORUFI10G20030 ORUFI10G03700 ORUFI10G08270 ORUFI08G16880 ORUFI08G22730 ORUFI01G49430
ORUFI10G07970 ORUFI05G19750 ORUFI08G03380 ORUFI05G16080 ORUFI01G21330 ORUFI01G05420 ORUFI03G05700 ORUFI06G06000 ORUFI04G05270 ORUFI03G13560 ORUFI11G15620 ORUFI10G12810 ORUFI08G17650 ORUFI04G00280 ORUFI05G20830 ORUFI10G05670 ORUFI03G31570 ORUFI04G16480 ORUFI01G39450 ORUFI11G12610 ORUFI05G03670 ORUFI05G22420 ORUFI08G08130 ORUFI09G08730 ORUFI12G12670
ORUFI02G04300 ORUFI09G16930 ORUFI08G04480 ORUFI05G21670 ORUFI07G23380 ORUFI02G17300 ORUFI11G08990 ORUFI04G27440 ORUFI06G19250 ORUFI01G39000 ORUFI07G25460 ORUFI11G20730 ORUFI08G19960 ORUFI06G28710 ORUFI11G04040 ORUFI01G42750 ORUFI05G01810 ORUFI07G14530 ORUFI11G23450 ORUFI05G15600 EPlORUG00000002840 ORUFI01G25020 ORUFI01G00280 ORUFI03G36940 ORUFI11G23310
ORUFI10G14840 ORUFI03G12250 ORUFI08G02080 ORUFI01G10870 ORUFI03G10380 ORUFI09G15160 ORUFI07G20400 ORUFI08G12590 EPlORUG00000002722 ORUFI02G39110 ORUFI12G10690 ORUFI08G03710 ORUFI05G09420 ORUFI06G09600 ORUFI04G13270 ORUFI03G19920 ORUFI01G09860 ORUFI04G11490 ORUFI12G02870 ORUFI07G18460 ORUFI11G06180 ORUFI03G05690 ORUFI09G05290 ORUFI03G39200 ORUFI04G26990
ORUFI01G44010 ORUFI07G22500 ORUFI01G04180 ORUFI04G14320 ORUFI01G04790 ORUFI12G05640 ORUFI02G36920 ORUFI02G34120 ORUFI07G02400 ORUFI12G00190 ORUFI06G21070 ORUFI08G23130 ORUFI08G19840 ORUFI04G08470 ORUFI01G22630 ORUFI03G18600 ORUFI12G12820 ORUFI05G04980 ORUFI01G29980 ORUFI07G22920 ORUFI07G03170 ORUFI02G19530 ORUFI03G27660 ORUFI10G08760 ORUFI07G13850
ORUFI03G02470 ORUFI02G09620 ORUFI04G21500 EPlORUG00000002326 ORUFI11G13110 ORUFI06G21560 ORUFI02G21950 ORUFI08G06200 ORUFI10G17400 ORUFI05G04110 ORUFI06G13380 ORUFI06G01500 ORUFI05G14130 ORUFI03G33040 ORUFI03G06560 ORUFI02G00180 ORUFI12G04690 ORUFI08G14890 ORUFI10G15950 ORUFI03G39280 ORUFI02G24330 ORUFI02G27230 ORUFI08G18850 ORUFI03G08670 ORUFI03G21420
ORUFI10G18950 ORUFI09G04200 EPlORUG00000003140 ORUFI12G14450 ORUFI06G14280 ORUFI09G16910 ORUFI11G05560 ORUFI08G20860 ORUFI05G05250 ORUFI01G10850 ORUFI06G28480 ORUFI11G04770 ORUFI11G09390 ORUFI05G27650 ORUFI07G15810 ORUFI11G03560 ORUFI08G14590 ORUFI07G00260 ORUFI04G21670 EPlORUG00000000467 ORUFI02G07140 ORUFI02G05490 ORUFI02G12450 ORUFI07G21520 ORUFI02G22840
ORUFI02G19340 ORUFI09G19620 ORUFI04G17410 ORUFI11G07980 ORUFI12G04010 ORUFI03G23010 ORUFI03G16210 ORUFI08G22720 ORUFI08G08220 ORUFI10G12030 ORUFI01G12770 ORUFI11G01050 ORUFI03G43410 ORUFI04G30950 ORUFI07G24980 ORUFI06G26910 ORUFI02G12820 ORUFI06G14810 ORUFI03G31270 ORUFI01G02570 ORUFI04G12440 ORUFI12G17910 ORUFI12G14720 EPlORUG00000000312 ORUFI02G19140
ORUFI03G33710 ORUFI03G32310 ORUFI01G22700 ORUFI11G06690 ORUFI02G27670 ORUFI01G05260 ORUFI01G47390 ORUFI11G15830 ORUFI10G11070 ORUFI04G13340 ORUFI03G40020 ORUFI01G41210 ORUFI03G24100 ORUFI10G16660 ORUFI05G23100 ORUFI02G05440 ORUFI12G21000 ORUFI07G15860 ORUFI01G06590 ORUFI03G17830 ORUFI05G16960 ORUFI07G27410 ORUFI05G10040 ORUFI05G24530 ORUFI07G14590
ORUFI11G16610 ORUFI07G04210 ORUFI08G14720 ORUFI07G14980 ORUFI08G04920 ORUFI08G00380 ORUFI10G11790 ORUFI06G03290 ORUFI03G22710 ORUFI05G22830 ORUFI06G14250 ORUFI01G17000 ORUFI01G30590 ORUFI05G18460 ORUFI09G20840 ORUFI05G14320 ORUFI01G17030 ORUFI11G01230 ORUFI11G19100 ORUFI02G21240 ORUFI11G22090 ORUFI01G10410 ORUFI07G23760 ORUFI01G03000 ORUFI08G23280
ORUFI05G14180 ORUFI08G20440 ORUFI01G32330 ORUFI02G22630 ORUFI01G20380 ORUFI12G09940 ORUFI07G22190 ORUFI10G19040 ORUFI04G23910 ORUFI02G27170 ORUFI05G19370 ORUFI05G10130 ORUFI09G17780 ORUFI06G09450 ORUFI10G14220 ORUFI01G27100 ORUFI04G15860 ORUFI06G09480 ORUFI02G02980 ORUFI06G03440 ORUFI09G15670 ORUFI11G17400 ORUFI07G16210 ORUFI02G32520 ORUFI12G17920
ORUFI12G09660 ORUFI03G17610 ORUFI03G05680 ORUFI02G25620 ORUFI12G15030 ORUFI02G10730 ORUFI01G15660 ORUFI12G08180 ORUFI09G15710 ORUFI01G31870 ORUFI09G19480 ORUFI05G23260 ORUFI03G05070 ORUFI10G11550 ORUFI02G27400 ORUFI01G18880 ORUFI08G19970 ORUFI10G12650 ORUFI06G02370 ORUFI09G14410 ORUFI02G38010 ORUFI01G36590 ORUFI06G18580 ORUFI03G10240 ORUFI11G19880
ORUFI12G01390 ORUFI01G45190 ORUFI10G14240 ORUFI07G16530 ORUFI07G22630 ORUFI02G21670 ORUFI05G19240 ORUFI02G08840 ORUFI02G01740 ORUFI09G06950 ORUFI11G14450 ORUFI10G11830 ORUFI05G27170 ORUFI02G31520 ORUFI02G18550 ORUFI08G15760 ORUFI01G33440 ORUFI02G04160 ORUFI10G10460 ORUFI10G18550 ORUFI10G12710 ORUFI04G11600 ORUFI08G08330 ORUFI03G42150 ORUFI10G15830
ORUFI03G18160 ORUFI11G13290 ORUFI07G10660 ORUFI09G19590 ORUFI01G07410 ORUFI07G24630 ORUFI02G33920 ORUFI11G09590 ORUFI07G08680 ORUFI01G01230 ORUFI09G04240 ORUFI10G06840 ORUFI06G03360 ORUFI05G27440 ORUFI12G03550 ORUFI08G11390 ORUFI12G06010 ORUFI09G08930 ORUFI02G27950 ORUFI01G43040 ORUFI04G24970 ORUFI01G38100 ORUFI02G00630 ORUFI10G03350 ORUFI10G08730
ORUFI04G03310 ORUFI04G19890 ORUFI11G17090 ORUFI02G17700 ORUFI03G39480 ORUFI04G01700 ORUFI11G21980 ORUFI02G20220 ORUFI10G13290 ORUFI06G25590 ORUFI09G18240 ORUFI06G07130 ORUFI12G04410 ORUFI02G25240 ORUFI05G28310 ORUFI11G09990 ORUFI08G01990 ORUFI02G14230 ORUFI01G48750 ORUFI06G28280 ORUFI03G41750 ORUFI07G19770 ORUFI07G13130 ORUFI06G19050 ORUFI02G12220
EPlORUG00000002857 ORUFI02G22320 ORUFI06G09980 ORUFI02G21890 ORUFI04G21730 ORUFI09G18190 ORUFI04G21120 ORUFI05G16450 ORUFI07G02510 ORUFI02G05000 ORUFI02G04780 ORUFI07G15800 ORUFI07G05490 ORUFI01G30600 ORUFI05G05620 ORUFI04G30630 ORUFI03G27320 ORUFI08G13030 ORUFI12G14610 ORUFI04G30610 ORUFI11G03530 ORUFI12G22580 ORUFI01G04300 EPlORUG00000000652 ORUFI04G00060
ORUFI10G17710 ORUFI07G03120 ORUFI11G23970 ORUFI10G09250 ORUFI11G14380 ORUFI10G13130 ORUFI02G24470 ORUFI11G17000 ORUFI03G19680 ORUFI08G04330 ORUFI11G19830 ORUFI09G14030 ORUFI05G30050 ORUFI04G14370 ORUFI08G03490 ORUFI03G33770 ORUFI06G27690 ORUFI02G21570 ORUFI07G26240 ORUFI06G22430 ORUFI10G15890 ORUFI01G18100 EPlORUG00000001866 ORUFI02G30910 ORUFI06G00980
ORUFI05G16500 ORUFI03G03500 ORUFI04G12560 ORUFI01G04990 ORUFI09G08860 ORUFI02G13320 ORUFI06G02120 ORUFI10G18260 ORUFI10G14500 ORUFI02G26480 ORUFI07G28210 ORUFI07G06560 ORUFI03G38750 ORUFI05G10060 ORUFI01G24200 ORUFI03G20660 ORUFI03G17700 ORUFI03G35000 ORUFI02G00840 ORUFI11G08650 ORUFI09G16460 ORUFI12G04640 ORUFI08G20320 ORUFI07G21030 ORUFI06G00560
ORUFI08G02710 ORUFI06G20090 ORUFI01G01960 ORUFI02G35490 ORUFI04G30740 ORUFI01G30340 ORUFI02G15400 ORUFI03G24450 ORUFI06G02460 ORUFI02G10990 ORUFI10G05640 ORUFI04G08720 ORUFI01G11410 ORUFI06G05480 ORUFI03G24430 ORUFI11G21230 ORUFI02G13550 ORUFI11G01660 ORUFI01G30870 ORUFI07G12330 ORUFI03G29430 ORUFI12G09920 ORUFI03G15460 ORUFI06G26600 ORUFI04G12490
ORUFI02G05640 ORUFI06G14260 ORUFI07G05170 ORUFI02G20590 ORUFI06G01980 ORUFI11G13900 ORUFI01G00870 ORUFI02G29480 ORUFI09G06630 ORUFI11G00010 ORUFI10G05190 ORUFI05G30230 ORUFI09G15350 ORUFI01G06220 ORUFI10G17270 ORUFI01G05530 ORUFI05G10210 ORUFI07G15580 ORUFI08G16380 ORUFI11G12160 ORUFI05G20260 ORUFI02G33780 ORUFI02G10340 ORUFI07G07730 ORUFI08G06610
ORUFI02G29970 ORUFI01G45670 ORUFI10G17090 ORUFI04G17160 ORUFI09G09880 ORUFI05G18670 ORUFI02G11630 ORUFI03G25020 ORUFI08G25890 ORUFI03G42480 ORUFI11G18860 ORUFI09G11850 ORUFI01G05890 ORUFI05G12290 ORUFI08G08120 ORUFI04G10690 ORUFI03G24310 ORUFI04G27620 EPlORUG00000003102 ORUFI07G07800 ORUFI03G39520 ORUFI04G22250 ORUFI01G48860 ORUFI05G13390 ORUFI06G27920
ORUFI11G22480 ORUFI11G07590 ORUFI05G17700 ORUFI03G03080 ORUFI11G01550 ORUFI03G20490 ORUFI08G09880 ORUFI01G10430 ORUFI09G14240 ORUFI07G10340 ORUFI02G28460 ORUFI09G01960 ORUFI05G02590 ORUFI01G46020 ORUFI11G08960 ORUFI03G27430 ORUFI03G28710 ORUFI07G13630 ORUFI01G25730 ORUFI04G05630 ORUFI10G08070 ORUFI06G17330 ORUFI10G05090 EPlORUG00000000485 ORUFI01G40820
ORUFI03G14820 ORUFI01G36390 ORUFI02G18900 ORUFI03G24270 ORUFI12G03390 ORUFI02G16730 ORUFI07G23150 ORUFI11G08230 ORUFI10G18940 ORUFI02G35480 ORUFI03G34190 ORUFI03G33280 ORUFI09G20340 ORUFI05G13500 ORUFI09G01660 ORUFI06G27670 ORUFI06G24590 ORUFI05G11690 ORUFI03G20670 ORUFI11G17020 ORUFI03G01040 ORUFI06G13520 ORUFI09G20670 ORUFI07G11580 ORUFI05G07310
ORUFI10G18040 ORUFI07G21180 ORUFI01G30620 ORUFI03G19500 ORUFI03G14280 ORUFI02G38790 ORUFI01G25190 ORUFI03G07950 ORUFI01G42350 ORUFI01G38300 EPlORUG00000001809 ORUFI04G26660 ORUFI09G05610 ORUFI06G02410 ORUFI03G01070 ORUFI11G02600 ORUFI02G36750 ORUFI12G13940 ORUFI01G02900 ORUFI08G13700 ORUFI03G36090 ORUFI08G26400 ORUFI08G08070 ORUFI07G03840 ORUFI03G14240
ORUFI09G17690 ORUFI09G05440 ORUFI11G05270 ORUFI01G43080 ORUFI02G17120 ORUFI02G14270 ORUFI02G23890 ORUFI07G05190 ORUFI03G38290 ORUFI01G09880 ORUFI08G24520 ORUFI01G11370 ORUFI04G17150 ORUFI01G22450 ORUFI02G03340 ORUFI09G15040 ORUFI06G06030 ORUFI07G24010 ORUFI06G17730 ORUFI06G10180 ORUFI05G15700 ORUFI10G19620 ORUFI06G05640 ORUFI07G23710 ORUFI06G10610
ORUFI07G01570 ORUFI02G29700 ORUFI12G13680 ORUFI04G31650 ORUFI09G15650 ORUFI03G34650 ORUFI03G33620 ORUFI04G18060 ORUFI06G02000 ORUFI12G13990 ORUFI07G04970 ORUFI08G16160 ORUFI06G18760 ORUFI03G05430 ORUFI01G00970 ORUFI01G08040 ORUFI10G03470 ORUFI01G39950 ORUFI01G29960 ORUFI01G24970 ORUFI08G00570 ORUFI02G25090 ORUFI12G07090 ORUFI01G21600 ORUFI05G11070
ORUFI03G41630 ORUFI10G18430 ORUFI03G18660 ORUFI10G04060 ORUFI12G07970 ORUFI02G09340 ORUFI02G37370 ORUFI08G09900 ORUFI09G09290 ORUFI10G19520 ORUFI02G06810 ORUFI03G18110 ORUFI08G20460 ORUFI02G27120 ORUFI02G36600 ORUFI03G39780 EPlORUG00000002367 ORUFI11G12100 ORUFI02G38120 ORUFI01G02710 ORUFI07G19790 ORUFI09G19880 ORUFI02G19360 ORUFI12G05220 ORUFI08G08200
ORUFI06G23080 ORUFI08G17390 ORUFI07G09180 ORUFI01G22150 ORUFI09G09300 ORUFI08G20690 ORUFI10G13410 ORUFI06G21730 ORUFI03G02260 ORUFI06G16020 ORUFI03G01580 ORUFI02G13090 ORUFI03G34930 ORUFI04G16300 ORUFI03G04030 ORUFI04G28990 ORUFI02G12560 ORUFI02G02440 ORUFI07G02140 ORUFI07G16470 ORUFI01G21040 ORUFI05G23590 ORUFI07G05110 ORUFI04G24030 ORUFI09G06680
ORUFI02G21300 ORUFI03G33180 ORUFI04G14000 ORUFI07G08060 ORUFI01G46350 ORUFI05G01170 ORUFI04G24240 ORUFI11G19920 ORUFI04G29090 ORUFI08G26370 ORUFI01G39160 ORUFI05G13760 ORUFI08G06100 ORUFI09G12810 ORUFI07G17910 ORUFI10G06180 ORUFI08G25880 ORUFI04G04950 ORUFI01G40110 ORUFI10G10500 ORUFI02G06150 ORUFI08G18260 ORUFI03G01750 ORUFI01G37400 ORUFI06G07310
ORUFI03G17760 ORUFI01G46540 ORUFI05G14050 ORUFI06G13610 ORUFI04G24950 ORUFI01G19180 ORUFI10G02360 ORUFI06G12810 ORUFI01G21670 ORUFI01G02950 ORUFI11G03120 ORUFI03G02070 ORUFI10G15520 ORUFI12G08200 ORUFI07G24200 ORUFI10G09670 ORUFI03G06180 ORUFI01G28250 ORUFI01G39780 ORUFI02G08530 ORUFI05G15780 ORUFI01G18790 ORUFI03G14810 EPlORUG00000002988 ORUFI02G32610
ORUFI06G22470 ORUFI10G13270 ORUFI06G00540 ORUFI02G05920 ORUFI01G17290 ORUFI04G06220 ORUFI06G25460 ORUFI11G17390 ORUFI03G40610 ORUFI02G28330 ORUFI01G23780 ORUFI03G41770 ORUFI03G02520 ORUFI03G41900 ORUFI08G20360 ORUFI01G38250 ORUFI11G20940 ORUFI02G27540 ORUFI01G40290 ORUFI11G09580 ORUFI11G08440 ORUFI01G43170 ORUFI04G25600 ORUFI02G38720 ORUFI09G20920
ORUFI03G38650 ORUFI11G07450 ORUFI12G17220 ORUFI06G05870 ORUFI03G05250 ORUFI02G34450 ORUFI05G29830 ORUFI03G08010 ORUFI07G26120 ORUFI08G21940 ORUFI11G18760 ORUFI05G18240 ORUFI08G03110 ORUFI06G28690 ORUFI05G00510 ORUFI11G15500 ORUFI03G28900 ORUFI12G20460 ORUFI12G21090 ORUFI04G03960 ORUFI08G04390 ORUFI02G33610 ORUFI01G16670 ORUFI11G17140 ORUFI05G05240
ORUFI05G18590 ORUFI03G14770 ORUFI01G48730 ORUFI01G19700 ORUFI01G41900 ORUFI01G34610 ORUFI08G24110 ORUFI08G00770 ORUFI04G14580 ORUFI10G13310 ORUFI01G41530 ORUFI09G04040 ORUFI09G06040 ORUFI10G09560 ORUFI05G05090 ORUFI01G05850 ORUFI04G17660 ORUFI12G19340 ORUFI06G11710 ORUFI01G22870 ORUFI01G01470 ORUFI09G10450 ORUFI07G12230 ORUFI11G02210 ORUFI07G24330
ORUFI03G10110 ORUFI01G05160 ORUFI09G12700 ORUFI03G24160 ORUFI10G13580 ORUFI02G09360 ORUFI11G17900 ORUFI02G15190 ORUFI03G13850 ORUFI11G16220 ORUFI12G12350 ORUFI02G28670 ORUFI09G12920 ORUFI09G12680 ORUFI11G05610 ORUFI06G11500 ORUFI03G42500 ORUFI01G28520 ORUFI04G14380 ORUFI05G23370 ORUFI03G17510 ORUFI01G25250 ORUFI08G14520 ORUFI05G12800 ORUFI03G15840
ORUFI12G02520 ORUFI05G00800 ORUFI04G30150 ORUFI08G15120 ORUFI09G17870 ORUFI03G33890 ORUFI05G14210 ORUFI08G03140 ORUFI08G03440 ORUFI01G22340 ORUFI03G07380 ORUFI08G08260 ORUFI07G12700 ORUFI05G05710 ORUFI05G24350 ORUFI08G16490 ORUFI07G17380 ORUFI05G10760 ORUFI11G05490 ORUFI07G09670 ORUFI11G19600 ORUFI05G03680 ORUFI07G16040 ORUFI07G02610 ORUFI08G14160
ORUFI03G38340 ORUFI01G35970 ORUFI04G26210 ORUFI01G37450 ORUFI09G08420 ORUFI03G25820 EPlORUG00000000315 ORUFI06G08120 ORUFI01G45860 ORUFI03G39940 ORUFI09G10590 ORUFI07G09320 ORUFI06G28520 ORUFI06G05800 ORUFI08G16970 ORUFI01G18670 ORUFI09G17750 ORUFI03G09070 ORUFI04G25280 ORUFI07G13680 ORUFI09G20110 ORUFI06G13990 ORUFI12G21360 ORUFI08G04140 ORUFI02G24720
ORUFI12G00630 ORUFI03G19700 ORUFI02G09970 ORUFI04G04810 ORUFI08G25230 EPlORUG00000002879 ORUFI12G21700 ORUFI10G19420 ORUFI02G32080 ORUFI01G32030 ORUFI01G48490 ORUFI02G05150 ORUFI03G41350 ORUFI07G02700 ORUFI03G26030 ORUFI04G15960 ORUFI01G34010 ORUFI02G11580 ORUFI10G07920 ORUFI06G22210 ORUFI07G04510 ORUFI01G20690 ORUFI07G26940 ORUFI12G02380 ORUFI07G15210
ORUFI04G23350 ORUFI06G11180 ORUFI03G13150 ORUFI01G48480 ORUFI09G19560 ORUFI08G20610 ORUFI03G07740 ORUFI02G33050 ORUFI11G22940 ORUFI07G05820 ORUFI03G36680 ORUFI10G15610 ORUFI07G26020 ORUFI01G10120 ORUFI12G13550 ORUFI03G26850 ORUFI04G27650 ORUFI08G05730 ORUFI01G45400 ORUFI05G22910 ORUFI04G00240 ORUFI03G39650 ORUFI09G07750 ORUFI03G38520 ORUFI10G04610
ORUFI06G13200 ORUFI11G15810 ORUFI01G38230 ORUFI07G03110 ORUFI03G35910 ORUFI03G31920 ORUFI08G08910 ORUFI03G40930 ORUFI11G04640 ORUFI08G02130 ORUFI12G05730 ORUFI05G06590 ORUFI07G03670 ORUFI03G23620 ORUFI02G06750 ORUFI04G06620 ORUFI08G24060 ORUFI09G01710 ORUFI10G19660 ORUFI01G47840 ORUFI05G28960 ORUFI02G07640 ORUFI03G37770 ORUFI04G03980 ORUFI11G09630
ORUFI07G11930 ORUFI07G15090 ORUFI09G09470 ORUFI02G01110 ORUFI03G40800 ORUFI02G35800 ORUFI03G22370 ORUFI10G07520 ORUFI05G06690 ORUFI10G04300 ORUFI11G00900 ORUFI09G19720 ORUFI02G26210 ORUFI06G29020 ORUFI06G12800 ORUFI04G32610 ORUFI02G21210 ORUFI04G32080 ORUFI04G03050 ORUFI01G05500 ORUFI03G43460 ORUFI01G16730 ORUFI07G14040 ORUFI01G06230 ORUFI02G38900
ORUFI03G26460 ORUFI02G19720 ORUFI02G13370 ORUFI12G04820 ORUFI05G09290 ORUFI05G15570 ORUFI05G24130 ORUFI06G03990 ORUFI05G20550 ORUFI07G18630 ORUFI12G03510 ORUFI01G41150 ORUFI03G39270 ORUFI06G26330 ORUFI03G18480 ORUFI05G22970 ORUFI01G37800 ORUFI04G08160 ORUFI01G36670 ORUFI01G11540 ORUFI05G22550 ORUFI04G31210 ORUFI02G35630 ORUFI01G05580 ORUFI06G02600
ORUFI04G20740 ORUFI03G40490 ORUFI03G42890 ORUFI02G36970 ORUFI09G18090 ORUFI12G03630 ORUFI05G00280 ORUFI09G02540 ORUFI02G28980 ORUFI03G31630 ORUFI06G14150 ORUFI07G03860 EPlORUG00000001279 ORUFI04G20480 ORUFI05G13580 ORUFI06G01550 ORUFI01G09360 ORUFI07G20630 ORUFI06G28440 EPlORUG00000000306 ORUFI07G12250 EPlORUG00000000380 ORUFI01G11890 ORUFI02G39490 ORUFI07G02050
ORUFI12G04350 ORUFI07G10590 ORUFI01G33950 ORUFI08G23630 ORUFI11G22100 ORUFI02G14720 ORUFI02G03320 ORUFI07G00930 ORUFI06G23520 ORUFI04G09830 ORUFI10G02920 ORUFI05G18810 ORUFI01G02180 ORUFI06G10110 ORUFI07G16380 ORUFI07G02210 ORUFI11G20100 ORUFI02G11600 ORUFI12G14000 ORUFI05G13490 ORUFI11G10950 ORUFI10G16250 ORUFI02G06710 ORUFI02G38020 ORUFI04G23880
ORUFI05G08530 ORUFI03G00150 ORUFI11G02630 ORUFI02G01590 ORUFI01G49130 ORUFI10G15700 ORUFI09G16830 ORUFI09G17480 ORUFI03G04520 ORUFI04G17650 EPlORUG00000000327 ORUFI10G20740 ORUFI04G18310 ORUFI10G01780 ORUFI02G14330 ORUFI10G17430 ORUFI06G12380 ORUFI02G00010 ORUFI03G28910 ORUFI10G17350 ORUFI02G23220 ORUFI03G34450 ORUFI09G15510 ORUFI06G00310 ORUFI03G29920
ORUFI10G15380 ORUFI03G39500 ORUFI05G19100 ORUFI07G11710 ORUFI03G34150 ORUFI01G08570 ORUFI06G27240 ORUFI11G06520 ORUFI11G02010 ORUFI07G13230 ORUFI02G18000 ORUFI07G07950 ORUFI01G49400 ORUFI10G18510 ORUFI01G19020 ORUFI01G05610 ORUFI11G05770 ORUFI06G02380 ORUFI06G04790 ORUFI08G02100 ORUFI01G12630 ORUFI09G06640 ORUFI01G21060 ORUFI11G08240 ORUFI11G09540
ORUFI03G28120 ORUFI07G19660 ORUFI04G09390 ORUFI07G14890 ORUFI01G45370 ORUFI02G09300 ORUFI12G11390 ORUFI12G07100 ORUFI03G09520 ORUFI08G15340 ORUFI02G07760 ORUFI04G32140 ORUFI06G05840 ORUFI10G18490 ORUFI04G05750 ORUFI04G17900 ORUFI10G10750 ORUFI03G13340 ORUFI05G24740 ORUFI05G28050 ORUFI03G19250 ORUFI10G00730 ORUFI04G22750 ORUFI07G04680 ORUFI03G42680
ORUFI07G06170 ORUFI12G12260 ORUFI03G17910 ORUFI05G22200 ORUFI01G25480 ORUFI10G18970 ORUFI03G35190 ORUFI12G02350 ORUFI11G19840 ORUFI01G02610 ORUFI03G36260 ORUFI10G10640 ORUFI02G19380 ORUFI06G27100 ORUFI11G13330 ORUFI04G05380 ORUFI02G19990 ORUFI04G22200 ORUFI02G21490 ORUFI07G05440 ORUFI06G23810 ORUFI01G37930 ORUFI08G18970 ORUFI03G16510 ORUFI03G36460

Regulon: ORUFI01G43320 targets
